EMBL GEMs Arthrospira platensis NIES 39: Cysteine Metabolism
Organism: Arthrospira platensis NIES 39
10 reactions and 16 genes.
The model file names no subsystems; reactions are grouped by the subsystem or pathway that their identifiers have in BiGG, VMH, KEGG or MetaCyc, so a group may be only a fragment of its pathway.

reaction | equation | compartment | EC | gene rule | PMID
AMPTASECG: Alanyl aminopeptidase (cys-gly) | Cys-Gly + H2O -> L-Cysteine + Glycine | cytosol | 3.4.13.18 | WP_006616645.1 or WP_006619733.1 or WP_014274880.1 | -
CYSDSF: Cysteine desulfurase | L-Cysteine -> L-Alanine + Sulfur | cytosol | - | WP_006619733.1 | -
CYSTA: Cysteine transaminase | 2-Oxoglutarate + L-Cysteine <-> L-Glutamate + Mercaptopyruvate | cytosol | 2.6.1.3 | WP_006617300.1 | -
SADT2: Sulfate adenyltransferase | ATP + GTP + H2O + Sulfate -> Adenosine 5'-phosphosulfate + GDP + Phosphate + Diphosphate | cytosol | 2.7.7.4 | WP_006619095.1 | -
ADSK: Adenylyl-sulfate kinase | Adenosine 5'-phosphosulfate + ATP -> ADP + H+ + 3'-Phosphoadenylyl sulfate | cytosol | 2.7.1.25 | WP_014273996.1 or WP_043468127.1 | -
PAPSR: Phosphoadenylyl-sulfate reductase (thioredoxin) | 3'-Phosphoadenylyl sulfate + Reduced thioredoxin -> 2 H+ + Adenosine 3',5'-bisphosphate + Sulfite + Oxidized thioredoxin | cytosol | 1.8.4.8 | WP_006618318.1 or WP_014275769.1 or WP_014276323.1 | -
BPNT: 3',5'-bisphosphate nucleotidase | H2O + Adenosine 3',5'-bisphosphate -> AMP + Phosphate | cytosol | 3.1.3.7 | - | -
PAPSR2: Phosphoadenylyl-sulfate reductase (glutaredoxin) | Glutaredoxin (reduced) + 3'-Phosphoadenylyl sulfate -> Glutaredoxin (oxidized) + 2 H+ + Adenosine 3',5'-bisphosphate + Sulfite | cytosol | 1.8.4.8 | WP_006620286.1 | -
SERAT: Serine O-acetyltransferase | Acetyl-CoA + L-Serine <-> O-Acetyl-L-serine + CoA | cytosol | 2.3.1.30 | WP_006616675.1 or WP_014276786.1 | -
CYSS: Cysteine synthase | O-Acetyl-L-serine + Hydrogen sulfide -> Acetate + L-Cysteine + H+ | cytosol | 2.5.1.65 | WP_006617295.1 or WP_006618942.1 or WP_014276785.1 | -

Genes: WP_014273996.1, WP_043468127.1, WP_006616645.1, WP_006619733.1, WP_014274880.1, WP_006617295.1, WP_006618942.1, WP_014276785.1, WP_006617300.1, WP_006618318.1, WP_014275769.1, WP_014276323.1, WP_006620286.1, WP_006619095.1, WP_006616675.1, WP_014276786.1